# Protein biosynthesis > mRNA quality control > NMD Nonsense-Mediated Decay > SMG1C protein kinase complex > component SMG8

Organism: Oryza sativa ssp. indica
Source: MapMan bin assignment (PLAZA 5.0)

Genes assigned to this bin (1):
- OsR498G0205031500.01

Identifier: 17.3.2.2.2
Parent bin: Protein biosynthesis > mRNA quality control > NMD Nonsense-Mediated Decay > SMG1C protein kinase complex
